XMP biosynthesis via de novo pathway in Candidatus Ishikawaella capsulata Mpkobe

Class: Purine metabolism. Proteins placed by automatic annotation (unreviewed entries).

Sub-pathway: XMP from IMP
Step 1 of 1: IMP dehydrogenase (EC 1.1.1.205). Genes: guaB (ICMP_076, C5WC86)
  IMP + NAD(+) + H2O = XMP + NADH + H(+) [RHEA:11708]
